EMBL GEMs Bacillus dielmoensis: NAD Metabolism
Organism: Bacillus dielmoensis
3 reactions and 4 genes.
The model file names no subsystems; reactions are grouped by the subsystem or pathway that their identifiers have in BiGG, VMH, KEGG or MetaCyc, so a group may be only a fragment of its pathway.

1. Nicotinate-mononucleotide adenylyltransferase, EC 6.3.5.1
   ATP + Deamino-NAD+ + L-Glutamine + H2O → AMP + L-Glutamate + H+ + NAD+ + Diphosphate  (cytosol)
   Genes: WP_042458691.1

2. Nicotinamide ribonucleotide phosphohydrolase, EC 3.1.3.5
   H2O + NMN → Phosphate + N Ribosylnicotinamide C11H15N2O5  (cytosol)
   Genes: WP_042461727.1

3. Purine nucleoside phosphorylase, EC 2.4.2.1
   Phosphate + N Ribosylnicotinamide C11H15N2O5 ⇌ H+ + Nicotinamide + Alpha-D-Ribose 1-phosphate  (cytosol)
   Genes: WP_042457499.1 or WP_042458059.1